L-leucine biosynthesis in Kyrpidia tusciae DSM 2912

Class: Amino-acid biosynthesis. Proteins placed by automatic annotation (unreviewed entries).

Sub-pathway: L-leucine from 3-methyl-2-oxobutanoate
Step 1 of 4: 2-isopropylmalate synthase (EC 2.3.3.13). Genes: leuA (Btus_0948, D5WW56)
  3-methyl-2-oxobutanoate + acetyl-CoA + H2O = (2S)-2-isopropylmalate + CoA + H(+) [RHEA:21524]
Step 2 of 4: 3-isopropylmalate dehydratase (EC 4.2.1.33). Genes: leuC (Btus_2379, D5WSM6), leuD (Btus_2380, D5WSM7)
  (2R,3S)-3-isopropylmalate = (2S)-2-isopropylmalate [RHEA:32287]
Step 3 of 4: 3-isopropylmalate dehydrogenase (EC 1.1.1.85). Genes: leuB (Btus_0949, D5WW57)
  (2R,3S)-3-isopropylmalate + NAD(+) = 4-methyl-2-oxopentanoate + CO2 + NADH [RHEA:32271]
Step 4 of 4: branched-chain-amino-acid transaminase (EC 2.6.1.42). Genes: ilvE (Btus_0253, D5WSE3)
  L-leucine + 2-oxoglutarate = 4-methyl-2-oxopentanoate + L-glutamate [RHEA:18321]
  L-valine + 2-oxoglutarate = 3-methyl-2-oxobutanoate + L-glutamate [RHEA:24813]
  L-isoleucine + 2-oxoglutarate = (S)-3-methyl-2-oxopentanoate + L-glutamate [RHEA:24801]
Step 4 of 4: branched-chain-amino-acid transaminase (EC 2.6.1.42). Genes: ilvE (Btus_0944, D5WW52)
  L-isoleucine + 2-oxoglutarate = (S)-3-methyl-2-oxopentanoate + L-glutamate [RHEA:24801]
  L-leucine + 2-oxoglutarate = 4-methyl-2-oxopentanoate + L-glutamate [RHEA:18321]
  L-valine + 2-oxoglutarate = 3-methyl-2-oxobutanoate + L-glutamate [RHEA:24813]
